Alanine and Aspartate Metabolism in Lactobacillus pantheris DSM 15945 JCM 12539 NBRC 106106
Subsystem of EMBL GEMs Lactobacillus pantheris DSM 15945 JCM 12539 NBRC 106106, a genome-scale metabolic model of Lactobacillus pantheris DSM 15945 JCM 12539 NBRC 106106. It holds 6 reactions and 6 genes.
The model file names no subsystems; reactions are grouped by the subsystem or pathway that their identifiers have in BiGG, VMH, KEGG or MetaCyc, so a group may be only a fragment of its pathway.

- L-Alanine <=> D-Alanine in the cytosol. Alanine racemase (EC 5.1.1.1), encoded by WP_054649746.1.
- 2-Oxoglutarate + L-Alanine <=> L-Glutamate + Pyruvate in the cytosol. L-alanine transaminase (EC 2.6.1.2), encoded by WP_054649447.1 or WP_054649472.1.
- 2-Oxoglutarate + L-Aspartate <=> L-Glutamate + Oxaloacetate in the cytosol. Aspartate transaminase (EC 2.6.1.1), encoded by WP_054649447.1.
- L-Asparagine + H2O => L-Aspartate + Ammonium in the cytosol. L-asparaginase (EC 3.5.1.38), encoded by WP_054651051.1.
- L-Aspartate + ATP + L-Glutamine + H2O => AMP + L-Asparagine + L-Glutamate + H+ + Diphosphate in the cytosol. Asparagine synthase (glutamine-hydrolysing) (EC 6.3.5.4), encoded by WP_054651645.1.
- L-Aspartate + ATP + Ammonium => AMP + L-Asparagine + H+ + Diphosphate in the cytosol. Asparagine synthetase (EC 6.3.1.1), encoded by WP_054651660.1.

Genes: WP_054649746.1, WP_054649447.1, WP_054649472.1, WP_054651051.1, WP_054651645.1, WP_054651660.1